EMBL GEMs Streptococcus iniae YSFST01 82: Sterol Biosynthesis
Organism: Streptococcus iniae YSFST01 82
6 reactions and 3 genes.
The model file names no subsystems; reactions are grouped by the subsystem or pathway that their identifiers have in BiGG, VMH, KEGG or MetaCyc, so a group may be only a fragment of its pathway.

reaction | equation | compartment | EC | gene rule | PMID
Mevalonate kinase  atp | ATP + R Mevalonate → ADP + H+ + R 5 Phosphomevalonate | cytosol | 2.7.1.36 | mvk | -
Phosphomevalonate kinase | ATP + R 5 Phosphomevalonate → ADP + R 5 Diphosphomevalonate | cytosol | 2.7.4.2 | SI82_RS05490 | -
Diphosphomevalonate decarboxylase | ATP + R 5 Diphosphomevalonate → ADP + CO2 + Isopentenyl diphosphate + Phosphate | cytosol | 4.1.1.33 | mvaD | -
Mevalonate kinase  ctp | CTP + R Mevalonate → CDP + H+ + R 5 Phosphomevalonate | cytosol | 2.7.1.36 | mvk | -
Mevalonate kinase  gtp | GTP + R Mevalonate → GDP + H+ + R 5 Phosphomevalonate | cytosol | 2.7.1.36 | mvk | -
Mevalonate kinase  utp | UTP + R Mevalonate → H+ + UDP + R 5 Phosphomevalonate | cytosol | 2.7.1.36 | mvk | -

Genes: mvaD, mvk, SI82_RS05490